Ergosterol biosynthesis in Thermothielavioides terrestris NRRL 8126

Class: Steroid metabolism. Proteins placed by automatic annotation (unreviewed entries).

Other members. Genes: THITE_70538 (G2QS54)
